MDP0000640034 targets (part 1 of 8)
Malus domestica, PlantRegMap

Method: promoter scan with the factor's binding motif, no further support

Genes with the motif in their promoter (14670):
MDP0000000999, MDP0000003570, MDP0000004643, MDP0000004679, MDP0000004754, MDP0000005892, MDP0000007813, MDP0000008280, MDP0000009497, MDP0000010587, MDP0000010610, MDP0000010619, MDP0000010811, MDP0000012693, MDP0000014145, MDP0000014365, MDP0000015338, MDP0000016819, MDP0000017063, MDP0000017200, MDP0000018128, MDP0000018462, MDP0000020317, MDP0000021756, MDP0000021998,
MDP0000022745, MDP0000025650, MDP0000026449, MDP0000026750, MDP0000029783, MDP0000031172, MDP0000031416, MDP0000033287, MDP0000033325, MDP0000033458, MDP0000033669, MDP0000033670, MDP0000034165, MDP0000034413, MDP0000035240, MDP0000035607, MDP0000035633, MDP0000035877, MDP0000036030, MDP0000036086, MDP0000036388, MDP0000037177, MDP0000037777, MDP0000037814, MDP0000037858,
MDP0000039653, MDP0000039909, MDP0000040083, MDP0000044157, MDP0000044356, MDP0000044392, MDP0000045232, MDP0000046192, MDP0000046497, MDP0000046978, MDP0000050082, MDP0000051852, MDP0000052249, MDP0000052269, MDP0000052605, MDP0000053169, MDP0000054764, MDP0000056935, MDP0000058031, MDP0000058172, MDP0000060056, MDP0000060059, MDP0000060869, MDP0000060983, MDP0000061263,
MDP0000061330, MDP0000061332, MDP0000061368, MDP0000062066, MDP0000062263, MDP0000062378, MDP0000063674, MDP0000064909, MDP0000069231, MDP0000069348, MDP0000069412, MDP0000069451, MDP0000070128, MDP0000071543, MDP0000071677, MDP0000071829, MDP0000072427, MDP0000073044, MDP0000073810, MDP0000073873, MDP0000074417, MDP0000074681, MDP0000075043, MDP0000076609, MDP0000078033,
MDP0000080407, MDP0000080604, MDP0000080874, MDP0000082175, MDP0000082181, MDP0000084546, MDP0000084955, MDP0000087653, MDP0000088036, MDP0000088659, MDP0000089136, MDP0000090045, MDP0000090281, MDP0000090454, MDP0000091664, MDP0000093920, MDP0000094058, MDP0000094767, MDP0000094843, MDP0000095336, MDP0000095486, MDP0000095488, MDP0000099046, MDP0000112687, MDP0000113336,
MDP0000116296, MDP0000118734, MDP0000118739, MDP0000118774, MDP0000118779, MDP0000118780, MDP0000118786, MDP0000118810, MDP0000118814, MDP0000118825, MDP0000118826, MDP0000118842, MDP0000118849, MDP0000118902, MDP0000118922, MDP0000118988, MDP0000119010, MDP0000119031, MDP0000119035, MDP0000119038, MDP0000119068, MDP0000119080, MDP0000119110, MDP0000119129, MDP0000119162,
MDP0000119181, MDP0000119191, MDP0000119199, MDP0000119204, MDP0000119209, MDP0000119229, MDP0000119237, MDP0000119267, MDP0000119275, MDP0000119283, MDP0000119296, MDP0000119385, MDP0000119387, MDP0000119402, MDP0000119414, MDP0000119422, MDP0000119427, MDP0000119431, MDP0000119447, MDP0000119457, MDP0000119475, MDP0000119480, MDP0000119495, MDP0000119512, MDP0000119544,
MDP0000119565, MDP0000119584, MDP0000119590, MDP0000119604, MDP0000119610, MDP0000119630, MDP0000119637, MDP0000119642, MDP0000119653, MDP0000119662, MDP0000119665, MDP0000119699, MDP0000119707, MDP0000119711, MDP0000119714, MDP0000119738, MDP0000119750, MDP0000119754, MDP0000119757, MDP0000119809, MDP0000119810, MDP0000119811, MDP0000119836, MDP0000119838, MDP0000119843,
MDP0000119846, MDP0000119853, MDP0000119860, MDP0000119861, MDP0000119875, MDP0000119925, MDP0000119926, MDP0000119943, MDP0000119945, MDP0000119950, MDP0000119954, MDP0000119960, MDP0000119995, MDP0000120008, MDP0000120013, MDP0000120022, MDP0000120034, MDP0000120072, MDP0000120086, MDP0000120095, MDP0000120120, MDP0000120164, MDP0000120172, MDP0000120191, MDP0000120221,
MDP0000120231, MDP0000120287, MDP0000120290, MDP0000120324, MDP0000120325, MDP0000120359, MDP0000120361, MDP0000120377, MDP0000120381, MDP0000120390, MDP0000120408, MDP0000120479, MDP0000120500, MDP0000120526, MDP0000120536, MDP0000120548, MDP0000120560, MDP0000120572, MDP0000120592, MDP0000120608, MDP0000120627, MDP0000120643, MDP0000120649, MDP0000120660, MDP0000120670,
MDP0000120732, MDP0000120762, MDP0000120805, MDP0000120812, MDP0000120819, MDP0000120830, MDP0000120841, MDP0000120847, MDP0000120881, MDP0000120885, MDP0000120899, MDP0000120931, MDP0000120948, MDP0000120959, MDP0000120973, MDP0000120977, MDP0000120987, MDP0000120995, MDP0000121052, MDP0000121095, MDP0000121116, MDP0000121120, MDP0000121123, MDP0000121129, MDP0000121166,
MDP0000121171, MDP0000121177, MDP0000121229, MDP0000121248, MDP0000121258, MDP0000121314, MDP0000121345, MDP0000121416, MDP0000121448, MDP0000121474, MDP0000121493, MDP0000121497, MDP0000121525, MDP0000121526, MDP0000121541, MDP0000121566, MDP0000121583, MDP0000121607, MDP0000121611, MDP0000121625, MDP0000121627, MDP0000121628, MDP0000121700, MDP0000121743, MDP0000121756,
MDP0000121763, MDP0000121764, MDP0000121783, MDP0000121804, MDP0000121840, MDP0000121872, MDP0000121874, MDP0000121916, MDP0000121920, MDP0000122008, MDP0000122012, MDP0000122039, MDP0000122060, MDP0000122078, MDP0000122079, MDP0000122126, MDP0000122149, MDP0000122183, MDP0000122199, MDP0000122211, MDP0000122217, MDP0000122282, MDP0000122296, MDP0000122304, MDP0000122305,
MDP0000122321, MDP0000122376, MDP0000122393, MDP0000122419, MDP0000122452, MDP0000122464, MDP0000122487, MDP0000122497, MDP0000122540, MDP0000122554, MDP0000122563, MDP0000122571, MDP0000122616, MDP0000122624, MDP0000122716, MDP0000122729, MDP0000122733, MDP0000122734, MDP0000122783, MDP0000122821, MDP0000122824, MDP0000122847, MDP0000122849, MDP0000122884, MDP0000122903,
MDP0000122922, MDP0000122965, MDP0000122972, MDP0000122978, MDP0000122981, MDP0000123013, MDP0000123037, MDP0000123045, MDP0000123046, MDP0000123060, MDP0000123077, MDP0000123082, MDP0000123085, MDP0000123086, MDP0000123097, MDP0000123104, MDP0000123107, MDP0000123154, MDP0000123174, MDP0000123181, MDP0000123274, MDP0000123284, MDP0000123287, MDP0000123291, MDP0000123299,
MDP0000123338, MDP0000123346, MDP0000123354, MDP0000123374, MDP0000123399, MDP0000123409, MDP0000123505, MDP0000123530, MDP0000123555, MDP0000123562, MDP0000123573, MDP0000123580, MDP0000123589, MDP0000123611, MDP0000123619, MDP0000123621, MDP0000123632, MDP0000123645, MDP0000123646, MDP0000123668, MDP0000123671, MDP0000123673, MDP0000123719, MDP0000123768, MDP0000123799,
MDP0000123802, MDP0000123811, MDP0000123817, MDP0000123825, MDP0000123828, MDP0000123832, MDP0000123888, MDP0000123890, MDP0000123894, MDP0000123919, MDP0000123927, MDP0000123954, MDP0000123956, MDP0000123979, MDP0000123982, MDP0000123993, MDP0000124016, MDP0000124019, MDP0000124047, MDP0000124049, MDP0000124053, MDP0000124126, MDP0000124127, MDP0000124148, MDP0000124196,
MDP0000124203, MDP0000124204, MDP0000124243, MDP0000124254, MDP0000124269, MDP0000124316, MDP0000124356, MDP0000124371, MDP0000124382, MDP0000124388, MDP0000124428, MDP0000124500, MDP0000124502, MDP0000124517, MDP0000124536, MDP0000124599, MDP0000124614, MDP0000124624, MDP0000124669, MDP0000124716, MDP0000124718, MDP0000124719, MDP0000124771, MDP0000124827, MDP0000124866,
MDP0000124868, MDP0000124873, MDP0000124883, MDP0000124884, MDP0000124900, MDP0000124927, MDP0000124938, MDP0000124940, MDP0000124990, MDP0000125021, MDP0000125038, MDP0000125082, MDP0000125107, MDP0000125133, MDP0000125135, MDP0000125138, MDP0000125141, MDP0000125152, MDP0000125254, MDP0000125282, MDP0000125317, MDP0000125318, MDP0000125368, MDP0000125388, MDP0000125401,
MDP0000125413, MDP0000125430, MDP0000125435, MDP0000125457, MDP0000125466, MDP0000125487, MDP0000125554, MDP0000125601, MDP0000125618, MDP0000125644, MDP0000125650, MDP0000125673, MDP0000125709, MDP0000125710, MDP0000125748, MDP0000125782, MDP0000125793, MDP0000125842, MDP0000125850, MDP0000125856, MDP0000125860, MDP0000125865, MDP0000125870, MDP0000125882, MDP0000125954,
MDP0000125975, MDP0000126009, MDP0000126039, MDP0000126042, MDP0000126106, MDP0000126152, MDP0000126178, MDP0000126193, MDP0000126204, MDP0000126221, MDP0000126256, MDP0000126263, MDP0000126269, MDP0000126287, MDP0000126300, MDP0000126324, MDP0000126331, MDP0000126338, MDP0000126400, MDP0000126405, MDP0000126441, MDP0000126455, MDP0000126462, MDP0000126479, MDP0000126481,
MDP0000126483, MDP0000126530, MDP0000126532, MDP0000126549, MDP0000126570, MDP0000126575, MDP0000126656, MDP0000126693, MDP0000126704, MDP0000126706, MDP0000126748, MDP0000126756, MDP0000126761, MDP0000126771, MDP0000126807, MDP0000126820, MDP0000126821, MDP0000126850, MDP0000126888, MDP0000126929, MDP0000126939, MDP0000126942, MDP0000126983, MDP0000126992, MDP0000127009,
MDP0000127019, MDP0000127023, MDP0000127025, MDP0000127046, MDP0000127054, MDP0000127093, MDP0000127106, MDP0000127121, MDP0000127146, MDP0000127162, MDP0000127206, MDP0000127231, MDP0000127244, MDP0000127282, MDP0000127324, MDP0000127365, MDP0000127371, MDP0000127431, MDP0000127462, MDP0000127468, MDP0000127498, MDP0000127499, MDP0000127502, MDP0000127503, MDP0000127510,
MDP0000127517, MDP0000127521, MDP0000127542, MDP0000127560, MDP0000127563, MDP0000127594, MDP0000127596, MDP0000127602, MDP0000127609, MDP0000127625, MDP0000127634, MDP0000127643, MDP0000127653, MDP0000127678, MDP0000127739, MDP0000127773, MDP0000127785, MDP0000127798, MDP0000127807, MDP0000127844, MDP0000127846, MDP0000127856, MDP0000127897, MDP0000127900, MDP0000127922,
MDP0000127942, MDP0000127976, MDP0000127988, MDP0000128016, MDP0000128056, MDP0000128085, MDP0000128089, MDP0000128108, MDP0000128118, MDP0000128134, MDP0000128135, MDP0000128161, MDP0000128174, MDP0000128177, MDP0000128183, MDP0000128214, MDP0000128220, MDP0000128231, MDP0000128281, MDP0000128295, MDP0000128297, MDP0000128299, MDP0000128300, MDP0000128309, MDP0000128351,
MDP0000128357, MDP0000128372, MDP0000128403, MDP0000128438, MDP0000128461, MDP0000128463, MDP0000128464, MDP0000128493, MDP0000128517, MDP0000128521, MDP0000128541, MDP0000128559, MDP0000128560, MDP0000128562, MDP0000128566, MDP0000128576, MDP0000128581, MDP0000128602, MDP0000128648, MDP0000128651, MDP0000128656, MDP0000128658, MDP0000128682, MDP0000128697, MDP0000128715,
MDP0000128730, MDP0000128761, MDP0000128767, MDP0000128792, MDP0000128803, MDP0000128823, MDP0000128846, MDP0000128880, MDP0000128924, MDP0000128933, MDP0000128975, MDP0000129011, MDP0000129015, MDP0000129019, MDP0000129063, MDP0000129082, MDP0000129083, MDP0000129092, MDP0000129099, MDP0000129126, MDP0000129139, MDP0000129163, MDP0000129164, MDP0000129193, MDP0000129203,
MDP0000129214, MDP0000129221, MDP0000129223, MDP0000129284, MDP0000129298, MDP0000129333, MDP0000129335, MDP0000129346, MDP0000129357, MDP0000129369, MDP0000129394, MDP0000129396, MDP0000129400, MDP0000129412, MDP0000129494, MDP0000129498, MDP0000129520, MDP0000129639, MDP0000129641, MDP0000129665, MDP0000129674, MDP0000129708, MDP0000129717, MDP0000129765, MDP0000129791,
MDP0000129809, MDP0000129817, MDP0000129837, MDP0000129858, MDP0000129874, MDP0000129879, MDP0000129913, MDP0000129983, MDP0000130002, MDP0000130010, MDP0000130014, MDP0000130057, MDP0000130090, MDP0000130091, MDP0000130118, MDP0000130123, MDP0000130212, MDP0000130252, MDP0000130290, MDP0000130342, MDP0000130373, MDP0000130381, MDP0000130389, MDP0000130391, MDP0000130467,
MDP0000130529, MDP0000130539, MDP0000130613, MDP0000130647, MDP0000130654, MDP0000130657, MDP0000130659, MDP0000130670, MDP0000130702, MDP0000130706, MDP0000130715, MDP0000130716, MDP0000130727, MDP0000130736, MDP0000130742, MDP0000130769, MDP0000130813, MDP0000130817, MDP0000130824, MDP0000130825, MDP0000130843, MDP0000130864, MDP0000130885, MDP0000130916, MDP0000130930,
MDP0000130931, MDP0000130932, MDP0000130959, MDP0000130967, MDP0000130970, MDP0000130987, MDP0000130988, MDP0000130995, MDP0000131012, MDP0000131032, MDP0000131033, MDP0000131051, MDP0000131079, MDP0000131094, MDP0000131115, MDP0000131133, MDP0000131142, MDP0000131161, MDP0000131170, MDP0000131193, MDP0000131266, MDP0000131288, MDP0000131303, MDP0000131307, MDP0000131308,
MDP0000131309, MDP0000131322, MDP0000131342, MDP0000131346, MDP0000131366, MDP0000131371, MDP0000131397, MDP0000131408, MDP0000131465, MDP0000131485, MDP0000131486, MDP0000131500, MDP0000131540, MDP0000131550, MDP0000131597, MDP0000131602, MDP0000131645, MDP0000131646, MDP0000131659, MDP0000131671, MDP0000131674, MDP0000131693, MDP0000131695, MDP0000131706, MDP0000131727,
MDP0000131777, MDP0000131797, MDP0000131803, MDP0000131883, MDP0000131949, MDP0000131953, MDP0000131956, MDP0000131964, MDP0000131977, MDP0000131979, MDP0000131980, MDP0000132030, MDP0000132034, MDP0000132050, MDP0000132162, MDP0000132186, MDP0000132202, MDP0000132298, MDP0000132302, MDP0000132329, MDP0000132333, MDP0000132373, MDP0000132385, MDP0000132412, MDP0000132420,
MDP0000132429, MDP0000132431, MDP0000132440, MDP0000132451, MDP0000132478, MDP0000132491, MDP0000132492, MDP0000132513, MDP0000132529, MDP0000132549, MDP0000132557, MDP0000132567, MDP0000132595, MDP0000132608, MDP0000132623, MDP0000132630, MDP0000132654, MDP0000132671, MDP0000132695, MDP0000132703, MDP0000132728, MDP0000132736, MDP0000132751, MDP0000132758, MDP0000132802,
MDP0000132819, MDP0000132833, MDP0000132840, MDP0000132843, MDP0000132855, MDP0000132856, MDP0000132885, MDP0000132919, MDP0000132922, MDP0000132926, MDP0000132950, MDP0000132973, MDP0000132999, MDP0000133017, MDP0000133024, MDP0000133028, MDP0000133105, MDP0000133120, MDP0000133136, MDP0000133148, MDP0000133159, MDP0000133162, MDP0000133164, MDP0000133183, MDP0000133218,
MDP0000133228, MDP0000133254, MDP0000133262, MDP0000133266, MDP0000133276, MDP0000133301, MDP0000133306, MDP0000133327, MDP0000133343, MDP0000133363, MDP0000133399, MDP0000133407, MDP0000133423, MDP0000133476, MDP0000133483, MDP0000133485, MDP0000133486, MDP0000133494, MDP0000133507, MDP0000133510, MDP0000133529, MDP0000133538, MDP0000133570, MDP0000133612, MDP0000133621,
MDP0000133622, MDP0000133636, MDP0000133648, MDP0000133675, MDP0000133715, MDP0000133719, MDP0000133742, MDP0000133765, MDP0000133778, MDP0000133794, MDP0000133817, MDP0000133851, MDP0000133853, MDP0000133888, MDP0000133918, MDP0000133929, MDP0000134002, MDP0000134064, MDP0000134105, MDP0000134163, MDP0000134241, MDP0000134248, MDP0000134249, MDP0000134250, MDP0000134252,
MDP0000134319, MDP0000134320, MDP0000134329, MDP0000134330, MDP0000134341, MDP0000134342, MDP0000134352, MDP0000134371, MDP0000134377, MDP0000134379, MDP0000134382, MDP0000134418, MDP0000134429, MDP0000134441, MDP0000134442, MDP0000134454, MDP0000134468, MDP0000134469, MDP0000134495, MDP0000134513, MDP0000134535, MDP0000134565, MDP0000134566, MDP0000134573, MDP0000134594,
MDP0000134624, MDP0000134646, MDP0000134649, MDP0000134652, MDP0000134658, MDP0000134662, MDP0000134680, MDP0000134702, MDP0000134703, MDP0000134728, MDP0000134730, MDP0000134734, MDP0000134742, MDP0000134747, MDP0000134766, MDP0000134824, MDP0000134828, MDP0000134854, MDP0000134868, MDP0000134874, MDP0000134891, MDP0000134901, MDP0000134904, MDP0000134917, MDP0000134919,
MDP0000134936, MDP0000134946, MDP0000134947, MDP0000134965, MDP0000134992, MDP0000135002, MDP0000135007, MDP0000135021, MDP0000135041, MDP0000135063, MDP0000135108, MDP0000135121, MDP0000135122, MDP0000135125, MDP0000135135, MDP0000135138, MDP0000135143, MDP0000135159, MDP0000135163, MDP0000135168, MDP0000135196, MDP0000135207, MDP0000135226, MDP0000135230, MDP0000135234,
MDP0000135249, MDP0000135255, MDP0000135280, MDP0000135301, MDP0000135353, MDP0000135355, MDP0000135365, MDP0000135386, MDP0000135392, MDP0000135423, MDP0000135427, MDP0000135529, MDP0000135530, MDP0000135540, MDP0000135566, MDP0000135594, MDP0000135597, MDP0000135617, MDP0000135634, MDP0000135637, MDP0000135665, MDP0000135671, MDP0000135680, MDP0000135694, MDP0000135718,
MDP0000135721, MDP0000135723, MDP0000135735, MDP0000135787, MDP0000135806, MDP0000135807, MDP0000135858, MDP0000135860, MDP0000135865, MDP0000135890, MDP0000135926, MDP0000135937, MDP0000135953, MDP0000135966, MDP0000135971, MDP0000135974, MDP0000135981, MDP0000136037, MDP0000136052, MDP0000136090, MDP0000136096, MDP0000136132, MDP0000136137, MDP0000136150, MDP0000136166,
MDP0000136195, MDP0000136226, MDP0000136272, MDP0000136295, MDP0000136296, MDP0000136300, MDP0000136323, MDP0000136330, MDP0000136345, MDP0000136380, MDP0000136401, MDP0000136429, MDP0000136479, MDP0000136489, MDP0000136515, MDP0000136519, MDP0000136541, MDP0000136556, MDP0000136557, MDP0000136579, MDP0000136589, MDP0000136593, MDP0000136611, MDP0000136632, MDP0000136645,
MDP0000136650, MDP0000136651, MDP0000136652, MDP0000136665, MDP0000136698, MDP0000136699, MDP0000136703, MDP0000136708, MDP0000136709, MDP0000136728, MDP0000136756, MDP0000136759, MDP0000136776, MDP0000136777, MDP0000136790, MDP0000136794, MDP0000136803, MDP0000136839, MDP0000136853, MDP0000136858, MDP0000136869, MDP0000136902, MDP0000136922, MDP0000136925, MDP0000136937,
MDP0000136940, MDP0000136977, MDP0000137006, MDP0000137021, MDP0000137034, MDP0000137073, MDP0000137117, MDP0000137142, MDP0000137159, MDP0000137162, MDP0000137166, MDP0000137177, MDP0000137179, MDP0000137181, MDP0000137204, MDP0000137267, MDP0000137277, MDP0000137284, MDP0000137305, MDP0000137327, MDP0000137355, MDP0000137383, MDP0000137403, MDP0000137412, MDP0000137428,
MDP0000137434, MDP0000137440, MDP0000137453, MDP0000137481, MDP0000137488, MDP0000137539, MDP0000137556, MDP0000137561, MDP0000137570, MDP0000137574, MDP0000137579, MDP0000137593, MDP0000137627, MDP0000137634, MDP0000137638, MDP0000137665, MDP0000137672, MDP0000137733, MDP0000137740, MDP0000137792, MDP0000137801, MDP0000137802, MDP0000137816, MDP0000137855, MDP0000137858,
MDP0000137919, MDP0000137944, MDP0000137948, MDP0000137958, MDP0000137959, MDP0000137984, MDP0000137991, MDP0000137993, MDP0000138004, MDP0000138013, MDP0000138034, MDP0000138071, MDP0000138081, MDP0000138086, MDP0000138089, MDP0000138129, MDP0000138140, MDP0000138151, MDP0000138157, MDP0000138163, MDP0000138173, MDP0000138175, MDP0000138215, MDP0000138216, MDP0000138221,
MDP0000138268, MDP0000138275, MDP0000138284, MDP0000138291, MDP0000138294, MDP0000138296, MDP0000138300, MDP0000138340, MDP0000138344, MDP0000138368, MDP0000138428, MDP0000138436, MDP0000138462, MDP0000138477, MDP0000138486, MDP0000138489, MDP0000138502, MDP0000138600, MDP0000138601, MDP0000138626, MDP0000138655, MDP0000138661, MDP0000138669, MDP0000138684, MDP0000138688,
MDP0000138692, MDP0000138715, MDP0000138717, MDP0000138721, MDP0000138764, MDP0000138785, MDP0000138788, MDP0000138792, MDP0000138806, MDP0000138811, MDP0000138847, MDP0000138853, MDP0000138860, MDP0000138865, MDP0000138871, MDP0000138887, MDP0000138957, MDP0000138960, MDP0000138963, MDP0000138993, MDP0000139048, MDP0000139055, MDP0000139060, MDP0000139073, MDP0000139112,
MDP0000139113, MDP0000139206, MDP0000139221, MDP0000139228, MDP0000139235, MDP0000139246, MDP0000139270, MDP0000139291, MDP0000139304, MDP0000139328, MDP0000139330, MDP0000139362, MDP0000139367, MDP0000139389, MDP0000139392, MDP0000139404, MDP0000139428, MDP0000139446, MDP0000139453, MDP0000139458, MDP0000139485, MDP0000139493, MDP0000139529, MDP0000139530, MDP0000139550,
MDP0000139551, MDP0000139560, MDP0000139577, MDP0000139608, MDP0000139613, MDP0000139664, MDP0000139674, MDP0000139684, MDP0000139687, MDP0000139698, MDP0000139731, MDP0000139736, MDP0000139755, MDP0000139758, MDP0000139791, MDP0000139805, MDP0000139824, MDP0000139852, MDP0000139868, MDP0000139990, MDP0000139992, MDP0000140000, MDP0000140002, MDP0000140014, MDP0000140046,
MDP0000140067, MDP0000140141, MDP0000140151, MDP0000140152, MDP0000140221, MDP0000140237, MDP0000140249, MDP0000140282, MDP0000140292, MDP0000140303, MDP0000140305, MDP0000140330, MDP0000140372, MDP0000140407, MDP0000140421, MDP0000140424, MDP0000140444, MDP0000140460, MDP0000140513, MDP0000140519, MDP0000140521, MDP0000140568, MDP0000140595, MDP0000140633, MDP0000140635,
MDP0000140702, MDP0000140803, MDP0000140806, MDP0000140826, MDP0000140844, MDP0000140942, MDP0000140949, MDP0000140963, MDP0000140994, MDP0000141008, MDP0000141009, MDP0000141044, MDP0000141097, MDP0000141115, MDP0000141116, MDP0000141124, MDP0000141129, MDP0000141134, MDP0000141137, MDP0000141228, MDP0000141262, MDP0000141266, MDP0000141267, MDP0000141283, MDP0000141330,
MDP0000141348, MDP0000141380, MDP0000141381, MDP0000141390, MDP0000141427, MDP0000141429, MDP0000141448, MDP0000141458, MDP0000141463, MDP0000141481, MDP0000141494, MDP0000141524, MDP0000141531, MDP0000141543, MDP0000141593, MDP0000141595, MDP0000141615, MDP0000141663, MDP0000141675, MDP0000141686, MDP0000141719, MDP0000141727, MDP0000141770, MDP0000141773, MDP0000141815,
MDP0000141837, MDP0000141910, MDP0000141961, MDP0000141986, MDP0000142022, MDP0000142029, MDP0000142045, MDP0000142097, MDP0000142098, MDP0000142107, MDP0000142134, MDP0000142145, MDP0000142237, MDP0000142242, MDP0000142243, MDP0000142244, MDP0000142296, MDP0000142307, MDP0000142312, MDP0000142356, MDP0000142372, MDP0000142398, MDP0000142403, MDP0000142408, MDP0000142416,
MDP0000142434, MDP0000142472, MDP0000142478, MDP0000142484, MDP0000142490, MDP0000142494, MDP0000142512, MDP0000142580, MDP0000142581, MDP0000142599, MDP0000142616, MDP0000142668, MDP0000142675, MDP0000142676, MDP0000142679, MDP0000142698, MDP0000142724, MDP0000142740, MDP0000142781, MDP0000142826, MDP0000142854, MDP0000142861, MDP0000142873, MDP0000142893, MDP0000142937,
MDP0000142957, MDP0000142966, MDP0000142975, MDP0000143009, MDP0000143011, MDP0000143020, MDP0000143024, MDP0000143036, MDP0000143078, MDP0000143143, MDP0000143147, MDP0000143173, MDP0000143182, MDP0000143208, MDP0000143276, MDP0000143342, MDP0000143368, MDP0000143379, MDP0000143415, MDP0000143447, MDP0000143458, MDP0000143460, MDP0000143462, MDP0000143463, MDP0000143498,
MDP0000143505, MDP0000143506, MDP0000143528, MDP0000143554, MDP0000143557, MDP0000143560, MDP0000143585, MDP0000143617, MDP0000143621, MDP0000143636, MDP0000143641, MDP0000143656, MDP0000143677, MDP0000143678, MDP0000143680, MDP0000143692, MDP0000143705, MDP0000143726, MDP0000143728, MDP0000143745, MDP0000143754, MDP0000143779, MDP0000143851, MDP0000143859, MDP0000143909,
MDP0000144023, MDP0000144076, MDP0000144084, MDP0000144090, MDP0000144113, MDP0000144115, MDP0000144116, MDP0000144181, MDP0000144186, MDP0000144188, MDP0000144197, MDP0000144203, MDP0000144247, MDP0000144260, MDP0000144266, MDP0000144294, MDP0000144306, MDP0000144307, MDP0000144320, MDP0000144321, MDP0000144421, MDP0000144432, MDP0000144477, MDP0000144488, MDP0000144508,
MDP0000144513, MDP0000144551, MDP0000144558, MDP0000144583, MDP0000144617, MDP0000144618, MDP0000144642, MDP0000144728, MDP0000144735, MDP0000144747, MDP0000144751, MDP0000144776, MDP0000144780, MDP0000144790, MDP0000144791, MDP0000144808, MDP0000144822, MDP0000144832, MDP0000144870, MDP0000144878, MDP0000144890, MDP0000144896, MDP0000144925, MDP0000144979, MDP0000144997,
MDP0000145017, MDP0000145027, MDP0000145072, MDP0000145083, MDP0000145084, MDP0000145094, MDP0000145104, MDP0000145168, MDP0000145183, MDP0000145196, MDP0000145198, MDP0000145219, MDP0000145268, MDP0000145269, MDP0000145289, MDP0000145321, MDP0000145323, MDP0000145336, MDP0000145365, MDP0000145375, MDP0000145387, MDP0000145401, MDP0000145423, MDP0000145463, MDP0000145499,
MDP0000145511, MDP0000145512, MDP0000145517, MDP0000145521, MDP0000145533, MDP0000145543, MDP0000145555, MDP0000145565, MDP0000145582, MDP0000145603, MDP0000145616, MDP0000145637, MDP0000145652, MDP0000145663, MDP0000145668, MDP0000145676, MDP0000145679, MDP0000145727, MDP0000145734, MDP0000145752, MDP0000145761, MDP0000145764, MDP0000145781, MDP0000145790, MDP0000145827,
MDP0000145846, MDP0000145879, MDP0000145881, MDP0000145890, MDP0000145903, MDP0000145906, MDP0000145914, MDP0000145916, MDP0000145943, MDP0000145953, MDP0000145972, MDP0000145982, MDP0000145990, MDP0000145993, MDP0000145996, MDP0000145997, MDP0000146003, MDP0000146015, MDP0000146017, MDP0000146033, MDP0000146047, MDP0000146068, MDP0000146106, MDP0000146112, MDP0000146214,
MDP0000146244, MDP0000146296, MDP0000146310, MDP0000146312, MDP0000146361, MDP0000146365, MDP0000146388, MDP0000146390, MDP0000146396, MDP0000146412, MDP0000146432, MDP0000146456, MDP0000146507, MDP0000146511, MDP0000146555, MDP0000146571, MDP0000146581, MDP0000146594, MDP0000146605, MDP0000146618, MDP0000146639, MDP0000146673, MDP0000146675, MDP0000146680, MDP0000146703,
MDP0000146718, MDP0000146746, MDP0000146760, MDP0000146764, MDP0000146771, MDP0000146786, MDP0000146787, MDP0000146791, MDP0000146797, MDP0000146825, MDP0000146841, MDP0000146850, MDP0000146852, MDP0000146886, MDP0000146893, MDP0000146933, MDP0000146940, MDP0000146944, MDP0000146967, MDP0000146969, MDP0000146977, MDP0000147034, MDP0000147049, MDP0000147066, MDP0000147124,
MDP0000147129, MDP0000147171, MDP0000147181, MDP0000147219, MDP0000147232, MDP0000147237, MDP0000147248, MDP0000147250, MDP0000147284, MDP0000147286, MDP0000147301, MDP0000147302, MDP0000147322, MDP0000147347, MDP0000147362, MDP0000147384, MDP0000147418, MDP0000147428, MDP0000147470, MDP0000147523, MDP0000147538, MDP0000147546, MDP0000147610, MDP0000147648, MDP0000147719,
MDP0000147770, MDP0000147787, MDP0000147796, MDP0000147846, MDP0000147848, MDP0000147858, MDP0000147875, MDP0000147890, MDP0000147906, MDP0000147908, MDP0000147916, MDP0000147931, MDP0000147944, MDP0000147957, MDP0000147986, MDP0000147988, MDP0000147996, MDP0000148050, MDP0000148076, MDP0000148077, MDP0000148080, MDP0000148098, MDP0000148102, MDP0000148135, MDP0000148156,
MDP0000148169, MDP0000148178, MDP0000148187, MDP0000148189, MDP0000148215, MDP0000148221, MDP0000148249, MDP0000148258, MDP0000148271, MDP0000148331, MDP0000148338, MDP0000148339, MDP0000148340, MDP0000148376, MDP0000148414, MDP0000148426, MDP0000148457, MDP0000148467, MDP0000148484, MDP0000148489, MDP0000148493, MDP0000148522, MDP0000148525, MDP0000148547, MDP0000148555,
MDP0000148571, MDP0000148577, MDP0000148645, MDP0000148738, MDP0000148750, MDP0000148763, MDP0000148778, MDP0000148782, MDP0000148788, MDP0000148807, MDP0000148814, MDP0000148828, MDP0000148832, MDP0000148840, MDP0000148869, MDP0000148882, MDP0000148894, MDP0000148903, MDP0000149028, MDP0000149049, MDP0000149054, MDP0000149064, MDP0000149078, MDP0000149080, MDP0000149086,
MDP0000149091, MDP0000149100, MDP0000149101, MDP0000149102, MDP0000149154, MDP0000149205, MDP0000149211, MDP0000149218, MDP0000149242, MDP0000149254, MDP0000149342, MDP0000149372, MDP0000149405, MDP0000149447, MDP0000149492, MDP0000149505, MDP0000149509, MDP0000149527, MDP0000149535, MDP0000149541, MDP0000149551, MDP0000149560, MDP0000149653, MDP0000149663, MDP0000149676,
MDP0000149680, MDP0000149686, MDP0000149687, MDP0000149711, MDP0000149730, MDP0000149770, MDP0000149829, MDP0000149834, MDP0000149863, MDP0000149867, MDP0000149868, MDP0000149912, MDP0000149916, MDP0000149936, MDP0000149943, MDP0000149947, MDP0000149950, MDP0000149964, MDP0000149973, MDP0000150006, MDP0000150030, MDP0000150032, MDP0000150033, MDP0000150055, MDP0000150079,
MDP0000150081, MDP0000150086, MDP0000150087, MDP0000150099, MDP0000150144, MDP0000150153, MDP0000150157, MDP0000150162, MDP0000150260, MDP0000150262, MDP0000150270, MDP0000150310, MDP0000150328, MDP0000150368, MDP0000150414, MDP0000150418, MDP0000150421, MDP0000150425, MDP0000150483, MDP0000150489, MDP0000150589, MDP0000150618, MDP0000150641, MDP0000150727, MDP0000150729,
MDP0000150739, MDP0000150749, MDP0000150777, MDP0000150798, MDP0000150808, MDP0000150842, MDP0000150861, MDP0000150877, MDP0000150878, MDP0000150879, MDP0000150884, MDP0000150931, MDP0000150934, MDP0000150936, MDP0000150952, MDP0000150953, MDP0000150958, MDP0000150959, MDP0000150985, MDP0000150990, MDP0000150996, MDP0000151000, MDP0000151003, MDP0000151033, MDP0000151060,
MDP0000151066, MDP0000151072, MDP0000151118, MDP0000151119, MDP0000151128, MDP0000151144, MDP0000151153, MDP0000151164, MDP0000151171, MDP0000151184, MDP0000151185, MDP0000151195, MDP0000151238, MDP0000151248, MDP0000151267, MDP0000151273, MDP0000151289, MDP0000151294, MDP0000151330, MDP0000151336, MDP0000151345, MDP0000151351, MDP0000151354, MDP0000151434, MDP0000151435
